A KEGG organism pathway
Organism: Aminobacter aminovorans (Prokaryotes > Bacteria > Alphaproteobacteria > Aminobacter)
Derived from the reference map by orthology, which does not show that the pathway is active here.

[Reactions]
- Palmitoyl-CoA => Hexadecanoic acid. Palmitoyl-CoA + H2O <=> CoA + Hexadecanoic acid (R01274, EC 3.1.2.2, 3.1.2.20, 3.1.2.-). Catalysed by acyl-CoA thioesterase I: AA2016_0930; acyl-CoA thioesterase II: AA2016_1015; acyl-CoA thioesterase: AA2016_2495.

This pathway is Biosynthesis of unsaturated fatty acids - Aminobacter aminovorans.
KEGG pathway aak01040
Class: Metabolism > Lipid metabolism
